Reactions with no subsystem in Streptococcus sp I G2
Subsystem of AGORA2 Streptococcus sp I G2, a genome-scale metabolic model of Streptococcus sp I G2, version 2.01. It holds 2 reactions and 8 genes.

reaction | equation | compartment | EC | gene rule | PMID
ATP synthase (four protons for one ATP) | ADP [cytosol] + 4 H+ [extracellular space] + phosphate [cytosol] -> ATP [cytosol] + H2O [cytosol] + 3 H+ [cytosol] | several | 3.6.3.14 | 1156431.4.peg.201 and 1156431.4.peg.204 and 1156431.4.peg.203 and 1156431.4.peg.207 and 1156431.4.peg.206 and 1156431.4.peg.205 and 1156431.4.peg.202 and 1156431.4.peg.208 | -
biomass205 | 0.0079397 10-Formyltetrahydrofolate + 0.0079397 2-Demethylmenaquinone 8 + 0.0079397 5-Methyltetrahydrofolate + 0.0079397 acyl carrier protein + 0.0018061 Peptidoglycan polymer (n subunits) + 0.0079397 Adenosylcobalamin + 0.0018061 Anteisoheptadecanoyllipoteichoic acid (n=24), linked, unsubstituted + 0.0018061 Anteisoheptadecanoyllipoteichoic acid (n=24), linked, N-acetyl-D-glucosamine + 0.0018061 Anteisoheptadecanoyllipoteichoic acid (n=24), linked, D-alanine substituted + 0.0018061 Anteisoheptadecanoyllipoteichoic acid (n=24), linked, glucose substituted + 0.26756 L-alanine + 0.0079397 S-Adenosyl-L-methionine + 0.1934 L-arginine + 0.14833 L-asparagine + 0.14833 L-aspartate + 41.2914 ATP + 0.0079397 calcium(2+) + 0.0079397 Chloride + 0.0085871 cardiolipin (tetraoctadecanoyl, n-C18:0) + 0.0085871 cardiolipin (14-methyl-hexadecanoyl, anteiso-C17) + 0.0085871 cardiolipin (15-methyl-hexadecanoyl, iso-C17) + 0.0079397 CoA + 0.0079397 Co2+ + 0.026124 CTP + 0.0079397 Cu2+ + 0.056954 L-cysteine + 0.013437 dATP + 0.013437 dCTP + 0.013437 dGTP + DNA replication + 0.013437 dTTP + 0.0079397 FAD + 0.0079397 Fe2+ + 0.0079397 Fe3+ + 0.26101 L-glutamine + 0.26101 L-glutamate + 0.40933 Glycine + 0.0018061 glycerol teichoic acid (n=45), linked, unsubstituted + 0.0018061 glycerol teichoic acid (n=45), linked, D-ala substituted + 0.0018061 glycerol teichoic acid (n=45), linked, glucose substituted + 0.0079397 Reduced glutathione + 0.042403 GTP + 37.16 H2O + 0.081948 L-histidine + 0.0018061 Isoheptadecanoyllipoteichoic acid (n=24), linked, unsubstituted + 0.0018061 Isoheptadecanoyllipoteichoic acid (n=24), linked, N-acetyl-D-glucosamine + 0.0018061 Isoheptadecanoyllipoteichoic acid (n=24), linked, D-alanine substituted + 0.0018061 Isoheptadecanoyllipoteichoic acid (n=24), linked, glucose substituted + 0.27043 L-isoleucine + 0.0079397 potassium + 0.34746 L-leucine + 0.3237 L-lysine + 0.1135 L-methionine + 0.0079397 magnesium + 0.0079397 Mn2+ + 0.0079397 Menaquinone 8 + 0.0079397 NAD+ + 0.0079397 NADP+ + 0.0085871 phosphatidylethanolamine (dioctadecanoyl, n-C18:0) + 0.0085871 Phosphatidylethanolamine (14-methyl-hexadecanoyl, anteiso-C17) + 0.0085871 Phosphatidylethanolamine (15-methyl-hexadecanoyl, iso-C17) + 0.0085871 Phosphatidylglycerol (dioctadecanoyl, n-C18:0) + 0.0085871 Phosphatidylglycerol (14-methyl-hexadecanoyl, anteiso-C17) + 0.0085871 Phosphatidylglycerol (15-methyl-hexadecanoyl, iso-C17) + 0.17619 L-phenylalanine + 0.0079397 Protoheme + 0.16103 L-proline + Protein biosynthesis + 0.0079397 Putrescine + 0.0079397 Pyridoxal 5-phosphate + 0.0079397 Ubiquinone-8 + 0.0079397 Riboflavin + RNA transcription + 0.21675 L-serine + 0.0079397 Siroheme + 0.0079397 sulfate + 0.0079397 Spermidine + 0.0018061 Stearoyllipoteichoic acid (n=24), linked, unsubstituted + 0.0018061 Stearoyllipoteichoic acid (n=24), linked, N-acetyl-D-glucosamine + 0.0018061 Stearoyllipoteichoic acid (n=24), linked, D-alanine substituted + 0.0018061 Stearoyllipoteichoic acid (n=24), linked, glucose substituted + 0.0018061 minor teichoic acid (acetylgalactosamine glucose phosphate, n=30) + 0.0079397 5,6,7,8-Tetrahydrofolate + 0.0079397 Thiamine diphosphate + 0.18684 L-threonine + 0.054496 L-tryptophan + 0.11104 L-tyrosine + 0.0018061 Undecaprenyl diphosphate + 0.028225 UTP + 0.30772 L-valine + 0.0079397 Zinc -> 0.0072242 Peptidoglycan polymer (n-1 subunits) + 41.257 ADP + 0.0079397 apoprotein + Produced biomass + 0.0079397 Cobinamide + 0.0079397 5,6-Dimethylbenzimidazole + 41.257 H+ + 41.2491 phosphate + 0.18489 Diphosphate | cytosol | - | - | -

Genes: 1156431.4.peg.201, 1156431.4.peg.204, 1156431.4.peg.203, 1156431.4.peg.207, 1156431.4.peg.206, 1156431.4.peg.205, 1156431.4.peg.202, 1156431.4.peg.208